Organism: Spirodela polyrhiza
Source: MapMan bin assignment (MapMan store resource 545)

Genes assigned to this bin (10):
spipo8g0055600, spipo10g0042500, spipo6g0043200, spipo9g0048500, spipo4g0083200, spipo0g0053700, spipo14g0038200, spipo5g0024400, spipo8g0028400, spipo8g0005700

MapMan bin: Protein homeostasis > proteolysis > serine-type peptidase activities > S1-class protease (Deg)
Identifier: 19.4.2.3
Parent bin: Protein homeostasis > proteolysis > serine-type peptidase activities
